One subsystem of Gut microbiome atlas model msp_1179, a genome-scale metabolic model of unclassified Clostridiales 2 (metagenomic species pangenome msp_1179): 5 reactions.
The model file names no subsystems; reactions are grouped by the subsystem or pathway that their identifiers have in BiGG, VMH, KEGG or MetaCyc, so a group may be only a fragment of its pathway.

1. L-Tyrosine:2-oxoglutarate aminotransferase, EC 2.6.1.1, 2.6.1.1, 2.6.1.9, 2.6.1.5, 2.6.1.57, 2.6.1.9
   2-Oxoglutarate + L-Tyrosine ⇌ L-Glutamate + p-hydroxyphenylpyruvate  (cytosol)

2. 4-Hydroxyphenylpyruvate:oxygen oxidoreductase, EC 1.13.11.27
   O2 + p-hydroxyphenylpyruvate → CO2 + Homogentisate  (cytosol)

3. chorismate pyruvate-lyase (4-hydroxybenzoate-forming), EC 4.1.3.40
   Chorismate → Pyruvate + 4-Hydroxybenzoate  (cytosol)

4. 4-Coumarate:CoA ligase (AMP-forming), EC 6.2.1.12
   ATP + CoA + H+ + 4-Coumarate → PPi + AMP + 4-Coumaroyl-CoA  (cytosol)

5. 2-succinyl-5-enolpyruvyl-6-hydroxy-3-cyclohexene-1-carboxylate, EC 2.2.1.9
   2-Oxoglutarate + H+ + Isochorismate → CO2 + 2-Succinyl-5-enolpyruvyl-6-hydroxy-3-cyclohexene-1-carboxylate  (cytosol)

Subsystem: Ubiquinone and other terpenoid-quinone biosynthesis